N(7)-methylguanine-tRNA biosynthesis in Peptoniphilus indolicus ATCC 29427

Class: tRNA modification. Proteins placed by automatic annotation (unreviewed entries).

Member: tRNA (guanine(46)-N(7))-methyltransferase (EC 2.1.1.33). Genes: trmB (HMPREF9129_1008, G4D3M8)
  guanosine(46) in tRNA + S-adenosyl-L-methionine = N(7)-methylguanosine(46) in tRNA + S-adenosyl-L-homocysteine [RHEA:42708]
